Organism: Capsella grandiflora
Source: CgrandifloraCyc enzyme list, placed on PMN pathways by enzyme name (computationally predicted pathway/genome database)

Reactions in order:
1. dioxygen + α-linolenate => 13(S)-HPOTE (EC 1.13.11.12)
   enzyme: linolenate 13S-lipoxygenase, encoded by Cagra.4440s0001, Cagra.0824s0110, Cagra.0664s0086, Cagra.5416s0001, Cagra.1013s0047
2. 13(S)-HPOTE => (9Z)-12-oxo-dodec-9-enoate + (Z)-3-hexanal (EC 4.2.1.M19, 4.2.1.M17)
   enzyme: 13-HPOTE lyase, encoded by Cagra.1905s0008
3. (Z)-3-hexanal => (E)-2-hexenal (spontaneous)
4. (E)-2-hexenal + NADPH + H+ => (E)-2-hexenol + NADP+ (EC 1.1.1.2)
   enzyme: trans-2-hexenal reductase, encoded by Cagra.0906s0016, Cagra.2252s0022, Cagra.18565s0001, Cagra.0445s0006, Cagra.8649s0001, Cagra.2026s0007, Cagra.2026s0008, Cagra.4003s0031, Cagra.4111s0005, Cagra.2179s0040, Cagra.3050s0003
5. (Z)-3-hexanal + NADH + H+ => (Z)-hex-3-en-ol + NAD+
   no enzyme is linked to this step in the database
   follows step 2
6. acetyl-CoA + (Z)-hex-3-en-ol => (3Z)-hex-3-en-1-yl acetate + coenzyme A (EC 2.3.1.195)
   enzyme: (Z)-3-hexen-1-ol acetyltransferase, encoded by Cagra.2098s0040, Cagra.6170s0024
7. linoleate + dioxygen => (13S)-HPODE (EC 1.13.11.12)
   enzyme: linoleate 13S-lipoxygenase, encoded by Cagra.4440s0001, Cagra.0824s0110, Cagra.0664s0086, Cagra.5416s0001, Cagra.1013s0047
8. (13S)-HPODE => (9Z)-12-oxo-dodec-9-enoate + 1-hexanal (EC 4.2.1.M19, 4.2.1.M17)
   enzyme: 13-HPODE lyase, encoded by Cagra.1905s0008
9. (9Z)-12-oxo-dodec-9-enoate => traumatin
   no enzyme is linked to this step in the database
   follows step 2

Genes (19): Cagra.4440s0001, Cagra.0824s0110, Cagra.0664s0086, Cagra.5416s0001, Cagra.1013s0047, Cagra.1905s0008, Cagra.0906s0016, Cagra.2252s0022, Cagra.18565s0001, Cagra.0445s0006, Cagra.8649s0001, Cagra.2026s0007, Cagra.2026s0008, Cagra.4003s0031, Cagra.4111s0005, Cagra.2179s0040, Cagra.3050s0003, Cagra.2098s0040, Cagra.6170s0024

Pathway name: traumatin and (Z)-3-hexen-1-yl acetate biosynthesis

Identifier: PWY-5410
Synonyms: 13-lipoxygenase and 13-hydroperoxide lyase pathway; 13-LOX and 13-HPL pathway
Pathway class: Fatty Acid Derivative Biosynthesis
Evidence in the reference record: experimental
References: PMID 1221977, 11828481, 7567995, 9701595

Summary (from the reference record of this pathway):
Lipoxygenases (LOX) are ubiquitous enzymes in eukaryotes. Depending on the positional specificities, they are further classified as 9-LOX and 13-LOX, converting poly unsaturated fatty acids to 9-hydroperoxides and 13-hydroperoxides, respectively. In plants, most reported LOXs are 13-LOXs, which is important in the biosynthesis of the plant hormone jasmonic acid (jasmonic acid biosynthesis). The hydroperoxide intermediates can be converted to aldehydes and oxoacids by hydroperoxide lyases (HPL). HPLs are divided into two groups, 9-HPL and 13-HPL, depending on their substrate preferences, either being 9-hydroperoxides, or 13-hydroperoxides. 13-HPL activity has been detected in many plants. It leads to the biosynthesis of the regulatory molecule traumatin (12-oxo-trans-10-dodecenoate). In addition, the aldehydes and alcohols produced by 13-HPL give the flavors and tastes to plants, such as the cucumber odor.
